# Amino acid metabolism > degradation > branched-chain amino acid > branched-chain alpha-keto acid dehydrogenase complex > E1 2-oxoisovalerate dehydrogenase subcomplex

Organism: Cenchrus purpureus
Source: MapMan bin assignment (PLAZA 5.0)

Amino acid metabolism > degradation > branched-chain amino acid > branched-chain alpha-keto acid dehydrogenase complex > E1 2-oxoisovalerate dehydrogenase subcomplex > subunit alpha (2):
GWHGAORA005219, GWHGAORA040327

Amino acid metabolism > degradation > branched-chain amino acid > branched-chain alpha-keto acid dehydrogenase complex > E1 2-oxoisovalerate dehydrogenase subcomplex > subunit beta (2):
GWHGAORA010197 GWHGAORA046793

Identifier: 4.2.7.2.1
Parent bin: Amino acid metabolism > degradation > branched-chain amino acid > branched-chain alpha-keto acid dehydrogenase complex
Child terms with annotated genes: Amino acid metabolism > degradation > branched-chain amino acid > branched-chain alpha-keto acid dehydrogenase complex > E1 2-oxoisovalerate dehydrogenase subcomplex > subunit alpha (2); Amino acid metabolism > degradation > branched-chain amino acid > branched-chain alpha-keto acid dehydrogenase complex > E1 2-oxoisovalerate dehydrogenase subcomplex > subunit beta (2)
